Lysine degradation - Ornithodoros turicata (relapsing fever tick)
KEGG pathway oti00310
Organism: Ornithodoros turicata (relapsing fever tick) (Eukaryotes > Animals > other Arthropods > Chelicerates)
The steps and any description are KEGG's general ones. This genome's genes are matched to them by orthology.
Only part of this genome's gene assignments is listed here.
Class: Metabolism > Amino acid metabolism

## Reactions
Glutaryl-CoA => Crotonoyl-CoA. Glutaryl-CoA + Electron-transferring flavoprotein <=> Crotonoyl-CoA + Reduced electron-transferring flavoprotein + CO2 (R02488, EC 1.3.8.6). Catalysed by glutaryl-CoA dehydrogenase: 135392611.
(S)-3-Hydroxybutanoyl-CoA <=> Acetoacetyl-CoA. (S)-3-Hydroxybutanoyl-CoA + NAD+ <=> Acetoacetyl-CoA + NADH + H+ (R01975, EC 1.1.1.35). Catalysed by 3-hydroxyacyl-CoA dehydrogenase: 135368557.
L-Lysine => N6-(L-1,3-Dicarboxypropyl)-L-lysine. N6-(L-1,3-Dicarboxypropyl)-L-lysine + NADP+ + H2O <=> L-Lysine + 2-Oxoglutarate + NADPH + H+ (R00716, EC 1.5.1.8). Catalysed by alpha-aminoadipic semialdehyde synthase: LKRSDH (135399046).
N6-(L-1,3-Dicarboxypropyl)-L-lysine <=> L-2-Aminoadipate 6-semialdehyde. N6-(L-1,3-Dicarboxypropyl)-L-lysine + NAD+ + H2O <=> L-Glutamate + L-2-Aminoadipate 6-semialdehyde + NADH + H+ (R02313, EC 1.5.1.9). Catalysed by alpha-aminoadipic semialdehyde synthase: LKRSDH.
Enzyme N6-(dihydrolipoyl)lysine => Enzyme N6-(lipoyl)lysine. Enzyme N6-(dihydrolipoyl)lysine + NAD+ <=> Enzyme N6-(lipoyl)lysine + NADH + H+ (R07618, EC 1.8.1.4). Catalysed by dihydrolipoyl dehydrogenase: 135388288.
Protein lysine => Protein N6-methyl-L-lysine. Protein lysine + S-Adenosyl-L-methionine <=> Protein N6-methyl-L-lysine + S-Adenosyl-L-homocysteine (R03875, EC 2.1.1.356, 2.1.1.60). Catalysed by [histone H3]-lysine27 N-trimethyltransferase EZH2: E(z) (135377623); calmodulin-lysine N-methyltransferase: 135401715.
Protein N6-methyl-L-lysine => Protein N6,N6-dimethyl-L-lysine. S-Adenosyl-L-methionine + Protein N6-methyl-L-lysine <=> S-Adenosyl-L-homocysteine + Protein N6,N6-dimethyl-L-lysine (R04866, EC 2.1.1.356, 2.1.1.60). Catalysed by [histone H3]-lysine27 N-trimethyltransferase EZH2: E(z); calmodulin-lysine N-methyltransferase: 135401715.
Protein N6,N6-dimethyl-L-lysine => Protein N6,N6,N6-trimethyl-L-lysine. S-Adenosyl-L-methionine + Protein N6,N6-dimethyl-L-lysine <=> S-Adenosyl-L-homocysteine + Protein N6,N6,N6-trimethyl-L-lysine (R04867, EC 2.1.1.356, 2.1.1.60). Catalysed by [histone H3]-lysine27 N-trimethyltransferase EZH2: E(z); calmodulin-lysine N-methyltransferase: 135401715.
